# AA9G00047 targets

Organism: Aethionema arabicum
Source: PlantRegMap
Method: promoter scan with the factor's binding motif, no further support

Genes with the motif in their promoter (323):
AA101G00010 AA102G00003 AA102G00004 AA102G00062 AA102G00099 AA102G00102 AA102G00129 AA102G00146 AA102G00194 AA102G00202 AA106G00012 AA10G00015 AA10G00018 AA10G00129 AA10G00179 AA10G00186 AA10G00197 AA10G00287 AA10G00369 AA10G00412 AA118G00038 AA118G00070 AA11G00044 AA11G00145 AA123G00070
AA123G00081 AA123G00163 AA124G00006 AA124G00016 AA128G00005 AA12G00163 AA13G00045 AA13G00095 AA13G00106 AA140G00005 AA147G00005 AA149G00009 AA14G00059 AA15G00038 AA15G00265 AA161G00005 AA16G00021 AA16G00023 AA18G00019 AA18G00020 AA18G00176 AA18G00187 AA1972G00001 AA1972G00002 AA19G00164
AA19G00174 AA19G00213 AA19G00313 AA19G00329 AA19G00410 AA1G00010 AA1G00068 AA1G00111 AA1G00112 AA1G00148 AA1G00151 AA2020G00001 AA20G00025 AA20G00104 AA21G00006 AA21G00149 AA21G00198 AA21G00232 AA21G00313 AA21G00352 AA21G00357 AA21G00364 AA21G00379 AA21G00417 AA21G00548
AA221G00010 AA22G00090 AA237G00004 AA23G00079 AA244G00001 AA25G00045 AA25G00059 AA25G00084 AA264G00005 AA26G00372 AA26G00387 AA26G00400 AA26G00562 AA26G00591 AA26G00674 AA26G00815 AA26G00816 AA276G00003 AA27G00198 AA283G00004 AA28G00016 AA29G00113 AA29G00159 AA29G00255 AA2G00149
AA2G00185 AA2G00199 AA302G00002 AA305G00006 AA30G00180 AA30G00185 AA30G00208 AA31G00109 AA31G00130 AA31G00134 AA31G00135 AA31G00174 AA31G00296 AA31G00307 AA31G00310 AA31G00403 AA31G00649 AA31G00740 AA31G00863 AA31G00864 AA320G00005 AA32G00131 AA32G00266 AA32G00414 AA32G00430
AA32G00496 AA32G00603 AA32G00611 AA32G00926 AA32G01012 AA32G01084 AA32G01088 AA32G01114 AA32G01141 AA32G01142 AA32G01168 AA32G01233 AA336G00010 AA33G00058 AA33G00157 AA33G00193 AA33G00201 AA33G00224 AA33G00255 AA33G00299 AA33G00351 AA343G00007 AA347G00006 AA35G00045 AA35G00066
AA36G00029 AA36G00060 AA370G00002 AA37G00035 AA37G00036 AA38G00003 AA38G00010 AA38G00031 AA38G00060 AA39G00266 AA39G00288 AA39G00292 AA39G00339 AA39G00369 AA39G00379 AA39G00416 AA39G00421 AA39G00426 AA39G00446 AA39G00481 AA39G00494 AA39G00524 AA39G00525 AA39G00532 AA39G00614
AA39G00635 AA39G00720 AA39G00769 AA3G00054 AA3G00085 AA3G00240 AA40G00053 AA40G00088 AA40G00150 AA40G00218 AA40G00228 AA40G00267 AA40G00305 AA40G00331 AA40G00543 AA40G00668 AA41G00012 AA41G00017 AA41G00026 AA41G00034 AA420G00004 AA43G00005 AA448G00001 AA44G00046 AA44G00058
AA44G00059 AA44G00135 AA44G00163 AA44G00263 AA44G00269 AA44G00329 AA44G00473 AA44G00506 AA44G00704 AA46G00182 AA46G00196 AA47G00010 AA48G00025 AA48G00042 AA49G00012 AA49G00033 AA4G00010 AA4G00046 AA50G00039 AA51G00035 AA52G00035 AA52G00044 AA53G00005 AA53G00295 AA53G00363
AA53G00435 AA53G00446 AA53G00473 AA53G00477 AA53G00581 AA53G00698 AA53G00900 AA53G01021 AA53G01072 AA53G01244 AA53G01321 AA53G01378 AA53G01412 AA54G00063 AA54G00085 AA54G00094 AA54G00095 AA54G00185 AA54G00260 AA54G00348 AA55G00002 AA55G00060 AA570G00002 AA57G00016 AA57G00024
AA57G00051 AA57G00143 AA57G00213 AA57G00241 AA57G00273 AA57G00323 AA57G00407 AA57G00500 AA5G00028 AA60G00196 AA60G00230 AA60G00288 AA61G00060 AA61G00125 AA61G00144 AA61G00152 AA61G00171 AA61G00267 AA61G00313 AA61G00426 AA61G00453 AA61G00631 AA63G00033 AA65G00248 AA65G00292
AA67G00028 AA683G00002 AA69G00048 AA6G00094 AA6G00095 AA6G00281 AA6G00286 AA71G00012 AA72G00014 AA72G00020 AA75G00023 AA79G00006 AA7G00020 AA7G00031 AA7G00099 AA805G00001 AA81G00006 AA81G00007 AA81G00057 AA87G00084 AA87G00163 AA87G00170 AA87G00192 AA87G00292 AA87G00373
AA88G00015 AA8G00065 AA8G00212 AA8G00279 AA8G00280 AA8G00352 AA90G00046 AA91G00004 AA91G00005 AA93G00105 AA93G00117 AA93G00123 AA93G00124 AA93G00172 AA93G00175 AA93G00196 AA93G00205 AA96G00062 AA96G00068 AA96G00103 AA9G00095 AA9G00160 AA9G00203
